# Caprolactam degradation - Isoalcanivorax pacificus
KEGG pathway apac00930
Organism: Isoalcanivorax pacificus (Prokaryotes > Bacteria > other Gammaproteobacteria > Isoalcanivorax)
Projected from a reference pathway through KEGG orthologs, so not all of it need apply to this organism.
Class: Metabolism > Xenobiotics biodegradation and metabolism

Reactions:
  epsilon-Caprolactone => 6-Hydroxyhexanoic acid. epsilon-Caprolactone + H2O <=> 6-Hydroxyhexanoic acid (R03751, EC 3.1.1.83). Catalysed by epsilon-lactone hydrolase: S7S_08505, S7S_11230, S7S_05675, S7S_00800, S7S_15285.
  Adipyl-CoA => 5-Carboxy-2-pentenoyl-CoA. Adipyl-CoA + FAD <=> 5-Carboxy-2-pentenoyl-CoA + FADH2 (R06943, EC 1.3.99.-). Catalysed by acyl-CoA dehydrogenase: S7S_06685.
  5-Carboxy-2-pentenoyl-CoA => (3S)-3-Hydroxyadipyl-CoA. 5-Carboxy-2-pentenoyl-CoA + H2O <=> (3S)-3-Hydroxyadipyl-CoA (R06942, EC 4.2.1.17). Catalysed by 3-hydroxyacyl-CoA dehydrogenase / enoyl-CoA hydratase / 3-hydroxybutyryl-CoA epimerase: S7S_11070; 3-hydroxyacyl-CoA dehydrogenase / enoyl-CoA hydratase / 3-hydroxybutyryl-CoA epimerase / enoyl-CoA isomerase: fadB (S7S_12545).
  (3S)-3-Hydroxyadipyl-CoA => 3-Oxoadipyl-CoA. (3S)-3-Hydroxyadipyl-CoA + NAD+ <=> 3-Oxoadipyl-CoA + NADH + H+ (R06941, EC 1.1.1.35). Catalysed by 3-hydroxyacyl-CoA dehydrogenase / enoyl-CoA hydratase / 3-hydroxybutyryl-CoA epimerase: S7S_11070; 3-hydroxyacyl-CoA dehydrogenase / enoyl-CoA hydratase / 3-hydroxybutyryl-CoA epimerase / enoyl-CoA isomerase: fadB.
  Cyclohexane => Cyclohexanol. Cyclohexane + Oxygen + NADH + H+ <=> Cyclohexanol + NAD+ + H2O (R06945, EC 1.14.15.3). Catalysed by alkane 1-monooxygenase: S7S_06720, S7S_11290, S7S_00120, S7S_00220.
